# Galactose metabolism - Phocaeicola vulgatus
KEGG pathway bvu00052
Organism: Phocaeicola vulgatus (Prokaryotes > Bacteria > Bacteroidota > Phocaeicola)
Derived from the reference map by orthology, which does not show that the pathway is active here.
Class: Metabolism > Carbohydrate metabolism

## UDP-Galf biosynthesis, UDP-Glc => UDP-Galf (module M01004, complete in this genome)
(1) UDP-glucose <=> UDP-alpha-D-galactose (R00291, EC 5.1.3.2). Catalysed by UDP-glucose 4-epimerase: BVU_3883.
(2) UDP-alpha-D-galactose <=> UDP-alpha-D-galactofuranose (R00505, EC 5.4.99.9). Catalysed by UDP-galactopyranose mutase: BVU_1063.

## Galactose degradation, Leloir pathway, galactose => alpha-D-glucose-1P (module M00632, partly present)
(1) D-Galactose <=> alpha-D-Galactose (R10619, EC 5.1.3.3). Catalysed by aldose 1-epimerase: BVU_0743, BVU_2225, BVU_2324, BVU_2327.
(2) alpha-D-Galactose => alpha-D-Galactose 1-phosphate. ATP + alpha-D-Galactose <=> ADP + alpha-D-Galactose 1-phosphate (R01092, EC 2.7.1.6). Catalysed by galactokinase: BVU_2325.
(3) alpha-D-Galactose 1-phosphate + UDP-glucose <=> UDP-alpha-D-galactose + D-Glucose 1-phosphate. Reaction R00955. No gene is listed for this step.
(4) UDP-alpha-D-galactose <=> UDP-glucose. Reaction R00291 (BVU_3883), as in step 1 of module M01004.

## Further reactions
D-Tagatose 6-phosphate <=> D-Tagatose 1,6-bisphosphate. D-Tagatose 6-phosphate + ATP <=> D-Tagatose 1,6-bisphosphate + ADP (R03236, EC 2.7.1.11). Catalysed by 6-phosphofructokinase 1: BVU_1935, BVU_1971, BVU_3512; ATP-dependent phosphofructokinase / diphosphate-dependent phosphofructokinase: BVU_1040.
D-Tagatose 6-phosphate <=> D-Tagatose 1,6-bisphosphate. CTP + D-Tagatose 6-phosphate <=> CDP + D-Tagatose 1,6-bisphosphate (R03237, EC 2.7.1.11). Catalysed by 6-phosphofructokinase 1: BVU_1935, BVU_1971, BVU_3512.
D-Tagatose 6-phosphate <=> D-Tagatose 1,6-bisphosphate. UTP + D-Tagatose 6-phosphate <=> UDP + D-Tagatose 1,6-bisphosphate (R03238, EC 2.7.1.11). Catalysed by 6-phosphofructokinase 1: BVU_1935, BVU_1971, BVU_3512.
D-Tagatose 6-phosphate <=> D-Tagatose 1,6-bisphosphate. ITP + D-Tagatose 6-phosphate <=> IDP + D-Tagatose 1,6-bisphosphate (R03239, EC 2.7.1.11). Catalysed by 6-phosphofructokinase 1: BVU_1935, BVU_1971, BVU_3512.
Galactitol => Galactitol 1-phosphate. Galactitol + Protein N(pi)-phospho-L-histidine <=> Galactitol 1-phosphate + Protein histidine (R05570, EC 2.7.1.200). Catalysed by galactitol PTS system EIIC component: BVU_1796.
D-Galactose <=> D-Tagatose (R13545, EC 5.3.1.4). Catalysed by L-arabinose isomerase: BVU_2320.
Lactose => alpha-D-Glucose + D-Galactose. Lactose + H2O <=> alpha-D-Glucose + D-Galactose (R01678, EC 3.2.1.23). Catalysed by beta-galactosidase: BVU_0301, BVU_0391, BVU_0393, BVU_0536, BVU_0607, BVU_0997, BVU_1151, BVU_1365, BVU_1785, BVU_1808, BVU_2162, BVU_2171, BVU_2694, BVU_2910, BVU_3844, BVU_4134.
alpha-D-Glucose <=> alpha-D-Glucose 6-phosphate. ATP + alpha-D-Glucose <=> ADP + alpha-D-Glucose 6-phosphate (R01786, EC 2.7.1.2). Catalysed by glucokinase: BVU_0191.
Galactan => D-Galactose. Galactan + H2O <=> D-Galactose + Galactan (R01105, EC 3.2.1.23). Catalysed by beta-galactosidase: BVU_0301, BVU_0391, BVU_0393, BVU_0536, BVU_0607, BVU_0997, BVU_1151, BVU_1365, BVU_1785, BVU_1808, BVU_2162, BVU_2171, BVU_2694, BVU_2910, BVU_3844, BVU_4134; beta-galactosidase: BVU_0179, BVU_0495.
alpha-D-Galactosyl-(1->3)-1D-myo-inositol <=> D-Galactose + myo-Inositol. alpha-D-Galactosyl-(1->3)-1D-myo-inositol + H2O <=> myo-Inositol + D-Galactose (R01194, EC 3.2.1.22). Catalysed by alpha-galactosidase: BVU_0736, BVU_0746.
Raffinose => Sucrose. Raffinose + H2O <=> D-Galactose + Sucrose (R01103, EC 3.2.1.22). Catalysed by alpha-galactosidase: BVU_0736, BVU_0746.
Sucrose => D-Glucose + D-Fructose. Sucrose + H2O <=> D-Fructose + D-Glucose (R00801, EC 3.2.1.20). Catalysed by alpha-glucosidase: BVU_0117, BVU_0133, BVU_0620, BVU_1124, BVU_1810.
Melibiose => D-Galactose + D-Glucose. Melibiose + H2O <=> D-Galactose + D-Glucose (R01101, EC 3.2.1.22). Catalysed by alpha-galactosidase: BVU_0736, BVU_0746.
Stachyose => D-Galactose + Raffinose. Stachyose + H2O <=> Raffinose + D-Galactose (R03634, EC 3.2.1.22). Catalysed by alpha-galactosidase: BVU_0736, BVU_0746.
D-Gal alpha 1->6D-Gal alpha 1->6D-Glucose => Melibiose + D-Galactose. D-Gal alpha 1->6D-Gal alpha 1->6D-Glucose + H2O <=> D-Galactose + Melibiose (R05549, EC 3.2.1.22). Catalysed by alpha-galactosidase: BVU_0736, BVU_0746.
D-Glucose 1-phosphate <=> alpha-D-Glucose 6-phosphate (R00959, EC 5.4.2.2). Catalysed by phosphoglucomutase: BVU_3804.
3-beta-D-Galactosyl-sn-glycerol <=> Glycerol + D-Galactose. 3-beta-D-Galactosyl-sn-glycerol + H2O <=> D-Galactose + Glycerol (R01104, EC 3.2.1.22). Catalysed by alpha-galactosidase: BVU_0736, BVU_0746.
Epimelibiose <=> D-Mannose + D-Galactose. Epimelibiose + H2O <=> D-Mannose + D-Galactose (R01329, EC 3.2.1.22). Catalysed by alpha-galactosidase: BVU_0736, BVU_0746.
Melibiitol <=> D-Sorbitol + D-Galactose. Melibiitol + H2O <=> D-Sorbitol + D-Galactose (R02926, EC 3.2.1.22). Catalysed by alpha-galactosidase: BVU_0736, BVU_0746.

## Modules complete in this genome
UDP-Galf biosynthesis, UDP-Glc => UDP-Galf (M01004)
